Fructose and mannose metabolism in Kluyveromyces marxianus
Subsystem of ecModel_batch (Yeast-Species-GEMs, ec_Kluyveromyces_marxianus_GEM), a genome-scale metabolic model of Kluyveromyces marxianus. It holds 24 reactions and 16 genes.

- D-glucitol + NAD => D-fructose + H+ + NADH in the cytoplasm. D-sorbitol dehydrogenase (D-fructose producing) (EC 1.1.1.14), encoded by SOR2 or SOR1.
- ATP + D-fructose + 4.9781e-06 prot_W0TF55 => ADP + D-fructose 6-phosphate + H+ in the cytoplasm. hexokinase (D-fructose:ATP) (No1), encoded by HXK2.
- ATP + D-fructose 6-phosphate => ADP + beta-D-fructose 2,6-bisphosphate + H+ in the cytoplasm. 6-phosphofructo-2-kinase (EC 2.7.1.105), encoded by PFK26 or PFK27.
- beta-D-fructose 2,6-bisphosphate + H2O => D-fructose 6-phosphate + phosphate in the cytoplasm. fructose-2,6-bisphosphate 2-phosphatase (EC 3.1.3.46), encoded by YLR345W or FBP26.
- ATP + D-fructose 6-phosphate + 7.7809e-07 prot_W0T4J4 => ADP + D-fructose 1,6-bisphosphate + H+ in the cytoplasm. phosphofructokinase (No1), encoded by PFK1.
- D-fructose 1,6-bisphosphate + H2O => D-fructose 6-phosphate + phosphate in the cytoplasm. fructose-bisphosphatase (EC 3.1.3.11), encoded by FBP1.
- D-fructose 6-phosphate + 1.9701e-06 prot_W0TDA2 => D-mannose 6-phosphate in the cytoplasm. mannose-6-phosphate isomerase (reversible) (No1), encoded by PMI40.
- D-mannose 6-phosphate + 1.3889e-05 prot_W0TDA2 => D-fructose 6-phosphate in the cytoplasm. mannose-6-phosphate isomerase (No1), encoded by PMI40.
- D-mannose 6-phosphate + 2.775e-05 prot_W0TE22 => D-mannose 1-phosphate in the cytoplasm. phosphomannomutase (reversible) (No1), encoded by SEC53.
- D-mannose 1-phosphate + GTP + H+ => diphosphate + GDP-alpha-D-mannose in the cytoplasm. mannose-1-phosphate guanylyltransferase (EC 2.7.7.13), encoded by PSA1.
- D-mannose 1-phosphate + 6.3131e-05 prot_W0TE22 => D-mannose 6-phosphate in the cytoplasm. phosphomannomutase (No1), encoded by SEC53.
- D-fructose 1,6-bisphosphate + 6.0386e-06 prot_W0T9W3 => dihydroxyacetone phosphate + glyceraldehyde 3-phosphate in the cytoplasm. fructose-bisphosphate aldolase (No1), encoded by FBA1.
- dihydroxyacetone phosphate + 5.5556e-07 prot_W0TDE9 => glyceraldehyde 3-phosphate in the cytoplasm. triose-phosphate isomerase (No1), encoded by TPI1.
- dihydroxyacetone phosphate + glyceraldehyde 3-phosphate + 0.13889 prot_W0T9W3 => D-fructose 1,6-bisphosphate in the cytoplasm. fructose-bisphosphate aldolase (reversible) (No1), encoded by FBA1.
- glyceraldehyde 3-phosphate + 1.6633e-08 prot_W0TDE9 => dihydroxyacetone phosphate in the cytoplasm. triose-phosphate isomerase (reversible) (No1), encoded by TPI1.
- D-glyceraldehyde + dihydroxyacetone phosphate + 0.13889 prot_W0T9W3 => D-fructose 1-phosphate in the cytoplasm. D-fructose 1-phosphate D-glyceraldehyde-3-phosphate-lyase (reversible) (No1), encoded by FBA1.
- D-fructose 1-phosphate + 4.5687e-05 prot_W0T9W3 => D-glyceraldehyde + dihydroxyacetone phosphate in the cytoplasm. D-fructose 1-phosphate D-glyceraldehyde-3-phosphate-lyase (No1), encoded by FBA1.
- D-erythrose 4-phosphate + dihydroxyacetone phosphate + 0.13889 prot_W0T9W3 => sedoheptulose 1,7-bisphosphate in the cytoplasm. sedoheptulose 1,7-bisphosphate D-glyceraldehyde-3-phosphate-lyase (reversible) (No1), encoded by FBA1.
- sedoheptulose 1,7-bisphosphate + 0.092593 prot_W0T9W3 => D-erythrose 4-phosphate + dihydroxyacetone phosphate in the cytoplasm. sedoheptulose 1,7-bisphosphate D-glyceraldehyde-3-phosphate-lyase (No1), encoded by FBA1.
- ATP + glycerone => ADP + dihydroxyacetone phosphate + H+ in the cytoplasm. dihydroxyacetone kinase (EC 2.7.1.28, 2.7.1.29), encoded by DAK2 or DAK1.
- L-glucitol + NAD => H+ + L-sorbose + NADH in the cytoplasm. L-sorbitol dehydrogenase (L-sorbose-producing) (EC 1.1.1.14), encoded by SOR1.
- ATP + D-glucose + 4.9781e-06 prot_W0TF55 => ADP + D-glucose 6-phosphate + H+ in the cytoplasm. hexokinase (D-glucose:ATP) (No1), no gene assigned.
- ATP + D-mannose + 4.9781e-06 prot_W0TF55 => ADP + D-mannose 6-phosphate + H+ in the cytoplasm. hexokinase (D-mannose:ATP) (No1), encoded by HXK2.
- ATP + sedoheptulose 7-phosphate + 7.7809e-07 prot_W0T4J4 => ADP + H+ + sedoheptulose 1,7-bisphosphate in the cytoplasm. phosphofructokinase (s7p) (No1), encoded by PFK1.

Genes: PFK26, PFK27, SOR2, SOR1, DAK2, DAK1, YLR345W, FBP26, FBP1, PSA1, FBA1, HXK2, PMI40, PFK1, SEC53, TPI1